RNA biosynthesis > RNA polymerase II-dependent transcription > transcription elongation > TFIIs transcription elongation factor
Daucus carota, MapMan bin assignment (PLAZA 5.0)

Identifier: 15.3.5.6
Parent bin: RNA biosynthesis > RNA polymerase II-dependent transcription > transcription elongation

Genes assigned to this bin (3):
- DCAR_020154
- DCAR_025300
- DCAR_018043
